Thiamine diphosphate biosynthesis in Microlunatus antarcticus

Class: Cofactor biosynthesis. Proteins placed by automatic annotation (unreviewed entries).

Sub-pathway: 4-amino-2-methyl-5-diphosphomethylpyrimidine from 5-amino-1-(5-phospho-D-ribosyl)imidazole
Step 2 of 3: hydroxymethylpyrimidine kinase (EC 2.7.1.49); phosphooxymethylpyrimidine kinase (EC 2.7.4.7). Genes: FHX39_001467 (A0A7W5JUK3)
  4-amino-5-hydroxymethyl-2-methylpyrimidine + ATP = 4-amino-2-methyl-5-(phosphooxymethyl)pyrimidine + ADP + H(+) [RHEA:23096]
  4-amino-2-methyl-5-(phosphooxymethyl)pyrimidine + ATP = 4-amino-2-methyl-5-(diphosphooxymethyl)pyrimidine + ADP [RHEA:19893]

Sub-pathway: thiamine phosphate from 4-amino-2-methyl-5-diphosphomethylpyrimidine and 4-methyl-5-(2-phosphoethyl)-thiazole
Step 1 of 1: thiamine phosphate synthase (EC 2.5.1.3). Genes: thiE (FHX39_003249, A0A7W5JXW5)
  2-(2-carboxy-4-methylthiazol-5-yl)ethyl phosphate + 4-amino-2-methyl-5-(diphosphooxymethyl)pyrimidine + 2 H(+) = thiamine phosphate + CO2 + diphosphate [RHEA:47848]
  2-[(2R,5Z)-2-carboxy-4-methylthiazol-5(2H)-ylidene]ethyl phosphate + 4-amino-2-methyl-5-(diphosphooxymethyl)pyrimidine + 2 H(+) = thiamine phosphate + CO2 + diphosphate [RHEA:47844]
  4-methyl-5-(2-phosphooxyethyl)-thiazole + 4-amino-2-methyl-5-(diphosphooxymethyl)pyrimidine + H(+) = thiamine phosphate + diphosphate [RHEA:22328]

Sub-pathway: thiamine diphosphate from thiamine phosphate
Step 1 of 1: thiamine-phosphate kinase (EC 2.7.4.16). Genes: thiL (FHX39_001466, A0A7W5JVG8)
  thiamine phosphate + ATP = thiamine diphosphate + ADP [RHEA:15913]

Not placed at a step:
Member: glycine oxidase (EC 1.4.3.19). Genes: FHX39_003251 (A0A7W5JZ47)
  glycine + O2 + H2O = glyoxylate + H2O2 + NH4(+) [RHEA:11532]
Member: thiazole synthase (EC 2.8.1.10). Genes: thiG (FHX39_003253, A0A7W5P868)
  [ThiS sulfur-carrier protein]-C-terminal-Gly-aminoethanethioate + 2-iminoacetate + 1-deoxy-D-xylulose 5-phosphate = [ThiS sulfur-carrier protein]-C-terminal Gly-Gly + 2-[(2R,5Z)-2-carboxy-4-methylthiazol-5(2H)-ylidene]ethyl phosphate + 2 H2O + H(+) [RHEA:26297]
